L-proline biosynthesis in Shinella granuli

Class: Amino-acid biosynthesis. Proteins placed by automatic annotation (unreviewed entries).

Sub-pathway: L-glutamate 5-semialdehyde from L-glutamate
Step 1 of 2: glutamate 5-kinase (EC 2.7.2.11). Genes: proB (EV665_111115, A0A4R2CMV2)
  L-glutamate + ATP = L-glutamyl 5-phosphate + ADP [RHEA:14877]
Step 2 of 2: glutamate-5-semialdehyde dehydrogenase (EC 1.2.1.41). Genes: proA (EV665_111114, A0A4R2CNQ3)
  L-glutamate 5-semialdehyde + phosphate + NADP(+) = L-glutamyl 5-phosphate + NADPH + H(+) [RHEA:19541]

Sub-pathway: L-proline from L-glutamate 5-semialdehyde
Step 1 of 1: pyrroline-5-carboxylate reductase (EC 1.5.1.2). Genes: proC (EV665_10470, A0A4R2CXH4), proC (EV665_101153, A0A4R2D3K8)
  L-proline + NAD(+) = (S)-1-pyrroline-5-carboxylate + NADH + 2 H(+) [RHEA:14105]
  L-proline + NADP(+) = (S)-1-pyrroline-5-carboxylate + NADPH + 2 H(+) [RHEA:14109]
